Transcriptional regulation by the AP-2 (TFAP2) family of transcription factors

Organism: Caenorhabditis elegans
Source: Reactome R-CEL-8864260; GO: regulation of transcription by RNA polymerase II (GO:0006357)

Inferred computationally, by protein orthology, from the curated human pathway; names of forms and residue numbers follow that pathway's proteins.

References, PMID: 15475956, 19115315, 15870067, 7891714, 2010091, 9687504, 14744778, 8988173, 21375726, 12586840, 1998122, 24835590, 9850080, 11744733, 9162057, 26832794, 24469049, 10648798, 23382213, 16420676, 25114211, 22371483, 9182571, 19798054, 21084835, 20805990, 10497269, 12072434, 11694877, 22735262, 8895516

Parent pathway: Generic Transcription Pathway
Sub-pathways:
- Negative regulation of activity of TFAP2 (AP-2) family transcription factors
- Activation of the TFAP2 (AP-2) family of transcription factors

Genes (sub-pathways included) (8): E04F6.15, Y105E8B.7, aptf-1, aptf-2, aptf-3, aptf-4, smo-1, ubc-9